MapMan bin: Photosynthesis > calvin cycle > glyceraldehyde 3-phosphate dehydrogenase
Species: Trochodendron aralioides
Database: MapMan bin assignment (PLAZA 5.0)
Identifier: 1.2.3
Parent bin: Photosynthesis > calvin cycle

Genes assigned to this bin (1):
- TAR628G0411
